L-proline biosynthesis in Nostoc piscinale CENA21

Class: Amino-acid biosynthesis. Proteins placed by automatic annotation (unreviewed entries).

Sub-pathway: L-glutamate 5-semialdehyde from L-glutamate
Step 1 of 2: glutamate 5-kinase (EC 2.7.2.11). Genes: proB (ACX27_06495, A0A0M4SJ46)
  L-glutamate + ATP = L-glutamyl 5-phosphate + ADP [RHEA:14877]
Step 2 of 2: glutamate-5-semialdehyde dehydrogenase (EC 1.2.1.41). Genes: proA (ACX27_04920, A0A0M4SPC7)
  L-glutamate 5-semialdehyde + phosphate + NADP(+) = L-glutamyl 5-phosphate + NADPH + H(+) [RHEA:19541]

Sub-pathway: L-proline from L-glutamate 5-semialdehyde
Step 1 of 1: pyrroline-5-carboxylate reductase (EC 1.5.1.2). Genes: proC (ACX27_14200, A0A0M4SXJ9)
  L-proline + NAD(+) = (S)-1-pyrroline-5-carboxylate + NADH + 2 H(+) [RHEA:14105]
  L-proline + NADP(+) = (S)-1-pyrroline-5-carboxylate + NADPH + 2 H(+) [RHEA:14109]
Step 1 of 1: pyrroline-5-carboxylate reductase (EC 1.5.1.2). Genes: pisG (ACX27_12175, A0A0M5ML09)
  L-proline + NADP(+) = (S)-1-pyrroline-5-carboxylate + NADPH + 2 H(+) [RHEA:14109]
  L-proline + NAD(+) = (S)-1-pyrroline-5-carboxylate + NADH + 2 H(+) [RHEA:14105]
